MapMan bin: Protein homeostasis > ubiquitin-proteasome system > membrane-associated protein degradation > ER-associated protein degradation (ERAD) > delivery to proteasome > ubiquitin shuttling factor (DDI1)
Species: Cucumis sativus L.
Database: MapMan bin assignment (PLAZA 5.0)
Identifier: 19.2.4.2.4.2
Parent bin: Protein homeostasis > ubiquitin-proteasome system > membrane-associated protein degradation > ER-associated protein degradation (ERAD) > delivery to proteasome

Genes assigned to this bin (1):
- CsaV3_7G021370
